Pyridoxine 5'-phosphate biosynthesis in Rubidibacter lacunae KORDI 51-2

Class: Cofactor biosynthesis. Proteins placed by automatic annotation (unreviewed entries).

Sub-pathway: pyridoxine 5'-phosphate from D-erythrose 4-phosphate
Step 4 of 5: 4-hydroxythreonine-4-phosphate dehydrogenase (EC 1.1.1.262). Genes: pdxA (KR51_00002670, U5DTF2)
  4-(phosphooxy)-L-threonine + NAD(+) = 3-amino-2-oxopropyl phosphate + CO2 + NADH [RHEA:32275]
Step 5 of 5: pyridoxine 5'-phosphate synthase (EC 2.6.99.2). Genes: pdxJ (KR51_00017790, U5DIR6)
  3-amino-2-oxopropyl phosphate + 1-deoxy-D-xylulose 5-phosphate = pyridoxine 5'-phosphate + phosphate + 2 H2O + H(+) [RHEA:15265]
